Phototransduction - fly - Eumetopias jubatus (Steller sea lion)
KEGG pathway eju04745
Organism: Eumetopias jubatus (Steller sea lion) (Eukaryotes > Animals > Mammals > Carnivora)
Genes are placed on KEGG's reference pathway by orthology. The organism may not use every step.
Class: Organismal Systems > Sensory system

Phototransduction is the process that converts the signal of light (photons) into a change of membrane potential in photoreceptor cells. Drosophila visual signaling is initiated with the activation of rhodopsin by light. Rhodopsin is composed of a protein, opsin, covalently linked to a chromophore, 3-hydroxy-11-cis-retinal. Upon absorption of a light photon the chromophore is isomerized from the 11-cis to the all-trans configuration which induces a structural change that activates the opsin. This photoconversion activates heterotrimeric Gq protein via GTP-GDP exchange, releasing the G(alpha)q subunit. G(alpha)q activates PLC, generating InsP3 and DAG from PIP2. DAG may further release polyunsaturated fatty acids (PUFAs) via action of DAG lipase. This reaction leads to the opening of cation-selective channels (trp and trpl genes) and causes the depolarization of the photoreceptor cells. The transduction proteins rhodopsin, G(alpha)q, PLC, PKC, TRP, and TRPL are coordinated by a polymer of INAD scaffold proteins.

## Interactions and regulation (reference wiring, genes placed by orthology)
* CALM3 group (CALM3, CALM1, CALML4, CALM2, CALML6, 114197118 [CALM], 114209406 [CALM], 114217752 [CALM], 114217770 [CALM], 114218775 [CALM]) binds MYO3A/MYO3B.
* MYO3A/MYO3B binds ACTB/ACTG1.
* GNAQ/GNG13 activates PLCB1 group (PLCB1, PLCB4, PLCB3, PLCB2).
* PLCB1 group activates Diacylglycerol and D-myo-Inositol 1,4,5-trisphosphate.
* Diacylglycerol activates PRKCA.
* PRKCA activates TRPC4 by phosphorylation.
* D-myo-Inositol 1,4,5-trisphosphate activates ITPR1.
* Arachidonate activates TRPC4.
* Calcium cation activates PRKCA.
* Calcium cation binds CALM3 group.
* Calcium cation acts indirectly on TRPC4.

## Genes
* GRK2 (114220504): beta-adrenergic receptor kinase 1 [K00910; EC 2.7.11.15]
* GRK3 (114225191): beta-adrenergic receptor kinase 2 [K00910; EC 2.7.11.15]
* CALM3 (114197096): calmodulin-3 [K02183]
* 114197118: calmodulin-like [K02183]
* CALM1 (114204978): calmodulin-1 [K02183]
* CALML4 (114206437): calmodulin-like protein 4 isoform X1 [K02183]
* 114209406: calmodulin-like [K02183]
* CALM2 (114209774): calmodulin-2 [K02183]
* CALML6 (114213217): calmodulin-like protein 6 [K02183]
* 114217752: calmodulin-like [K02183]
* 114217770: LOW QUALITY PROTEIN: calmodulin-like protein 3 [K02183]
* 114218775: calmodulin-like [K02183]
* PRKCA (114196710): protein kinase C alpha type [K02677; EC 2.7.11.13]
* CAMK2B (114202281): calcium/calmodulin-dependent protein kinase type II subunit beta [K04515; EC 2.7.11.17]
* 114211871: calcium/calmodulin-dependent protein kinase type II subunit alpha-like [K04515; EC 2.7.11.17]
* CAMK2A (114211898): calcium/calmodulin-dependent protein kinase type II subunit alpha isoform X1 [K04515; EC 2.7.11.17]
* CAMK2G (114214078): calcium/calmodulin-dependent protein kinase type II subunit gamma isoform X1 [K04515; EC 2.7.11.17]
* CAMK2D (114222643): calcium/calmodulin-dependent protein kinase type II subunit delta isoform X1 [K04515; EC 2.7.11.17]
* GNG13 (114215503): guanine nucleotide-binding protein G(I)/G(S)/G(O) subunit gamma-13 [K04547]
* GNAQ (114198742): guanine nucleotide-binding protein G(q) subunit alpha [K04634]
* ITPR1 (114207665): inositol 1,4,5-trisphosphate receptor type 1 isoform X1 [K04958]
* TRPC4 (114211324): transient receptor potential cation channel subfamily C member 4 [K04967]
* ACTB (114197483): actin, cytoplasmic 1 [K05692]
* ACTG1 (114216053): actin, cytoplasmic 2 [K05692]
* PLCB1 (114216386): 1-phosphatidylinositol 4,5-bisphosphate phosphodiesterase beta-1 [K05858; EC 3.1.4.11]
* PLCB4 (114216392): 1-phosphatidylinositol 4,5-bisphosphate phosphodiesterase beta-4 isoform X1 [K05858; EC 3.1.4.11]
* PLCB3 (114220426): 1-phosphatidylinositol 4,5-bisphosphate phosphodiesterase beta-3 [K05858; EC 3.1.4.11]
* PLCB2 (114221305): 1-phosphatidylinositol 4,5-bisphosphate phosphodiesterase beta-2 [K05858; EC 3.1.4.11]
* MYO3A (114217301): myosin-IIIa [K08834; EC 2.7.11.1]
* MYO3B (114224955): myosin-IIIb [K08834; EC 2.7.11.1]
* DAGLB (114197460): sn1-specific diacylglycerol lipase beta [K13806; EC 3.1.1.116]
* DAGLA (114220393): sn1-specific diacylglycerol lipase alpha [K13806; EC 3.1.1.116]
* PPEF2 (114206754): serine/threonine-protein phosphatase with EF-hands 2 [K13807; EC 3.1.3.16]
* PPEF1 (114223624): serine/threonine-protein phosphatase with EF-hands 1 [K13807; EC 3.1.3.16]
